Organism: Pediococcus stilesii. Proteins placed by automatic annotation (unreviewed entries).

Sub-pathway: (R,R)-butane-2,3-diol from pyruvate
Step 2 of 3: acetolactate decarboxylase (EC 4.1.1.5). Genes: IV81_GL000412 (A0A0R2KVK1)
  (2S)-2-acetolactate + H(+) = (R)-acetoin + CO2 [RHEA:21580]

Pathway: (R,R)-butane-2,3-diol biosynthesis (polyol metabolism) in Pediococcus stilesii.
